7,8-dihydroneopterin triphosphate biosynthesis in Streptosporangium album

Class: Cofactor biosynthesis. Proteins placed by automatic annotation (unreviewed entries).

Sub-pathway: 7,8-dihydroneopterin triphosphate from GTP
Step 1 of 1: GTP cyclohydrolase I (EC 3.5.4.16). Genes: FHR32_002103 (A0A7W7W8D0), folE (FHR32_002569, A0A7W7W9P0)
  GTP + H2O = 7,8-dihydroneopterin 3'-triphosphate + formate + H(+) [RHEA:17473]
